# Pag.B12G000012.6.v3.1
Organism: Populus alba x Populus glandulosa

Ligands in cell-cell communication lists:
1. Pag.A18G000285.1.v3.1: listed by PlantPhoneDB; from orthologs